# Vesicle trafficking > Golgi-ER retrograde trafficking > vesicle tethering > COG tethering complex > component COG4

Organism: Medicago truncatula
Source: MapMan bin assignment (PLAZA 5.0)

Genes assigned to this bin (1):
- Medtr7g118220

Identifier: 22.2.3.1.4
Parent bin: Vesicle trafficking > Golgi-ER retrograde trafficking > vesicle tethering > COG tethering complex
